EMBL GEMs Sphingobacterium thalpophilum DSM 11723: Amino Acid Metabolism
Organism: Sphingobacterium thalpophilum DSM 11723
3 reactions and 3 genes.
The model file names no subsystems; reactions are grouped by the subsystem or pathway that their identifiers have in BiGG, VMH, KEGG or MetaCyc, so a group may be only a fragment of its pathway.

reaction | equation | compartment | EC | gene rule | PMID
L-alanine dehydrogenase | L-Alanine + H2O + NAD+ => H+ + NADH + Ammonium + Pyruvate | cytosol | 1.4.1.1 | FGL37_RS05595 [WP_028070758_1] | -
PUTA3 | L-Glutamate 5-semialdehyde + H2O + NAD+ => L-Glutamate + 2 H+ + NADH | cytosol | 1.2.1.88 | FGL37_RS22565 [WP_028068206_1] | -
Ornithine transacetylase | N2-Acetyl-L-ornithine + L-Glutamate <=> N-Acetyl-L-glutamate + Ornithine | cytosol | 2.3.1.35 | FGL37_RS07450 [WP_037533962_1] | -